# Nutrient uptake > nitrogen assimilation > ammonium assimilation > glutamine synthetase activities > cytosolic glutamine synthetase (GLN1)

Organism: Solanum tuberosum
Source: MapMan bin assignment (PLAZA 5.0)

Genes assigned to this bin (3):
- LOC102595103 (glutamine synthetase cytosolic isozyme 1-1)
- LOC102596495 (glutamine synthetase-like)
- LOC102596783 (glutamine synthetase)

Identifier: 25.1.4.1.1
Parent bin: Nutrient uptake > nitrogen assimilation > ammonium assimilation > glutamine synthetase activities
